# Cyanoamino acid metabolism - Streptomyces luteireticuli
KEGG pathway slua00460
Organism: Streptomyces luteireticuli (Prokaryotes > Bacteria > Actinomycetota > Streptomyces)
The steps and any description are KEGG's general ones. This genome's genes are matched to them by orthology.
Class: Metabolism > Metabolism of other amino acids

## Reactions
- L-Asparagine => L-Aspartate. L-Asparagine + H2O <=> L-Aspartate + Ammonia (R00485, EC 3.5.1.1). Catalysed by L-asparaginase: AB8735_13585, AB8735_33350.
- 3-Cyano-L-alanine => gamma-Glutamyl-beta-cyanoalanine. 3-Cyano-L-alanine + L-Glutamate <=> gamma-Glutamyl-beta-cyanoalanine + H2O (R03970, EC 2.3.2.2). Catalysed by gamma-glutamyltranspeptidase / glutathione hydrolase: AB8735_03825, ggt (AB8735_29600), AB8735_29640.
- 3-Aminopropiononitrile => gamma-Glutamyl-beta-aminopropiononitrile. 3-Aminopropiononitrile + L-Glutamate <=> gamma-Glutamyl-beta-aminopropiononitrile + H2O (R03971, EC 2.3.2.2). Catalysed by gamma-glutamyltranspeptidase / glutathione hydrolase: AB8735_03825, ggt, AB8735_29640.
- Dhurrin => (S)-4-Hydroxymandelonitrile. Dhurrin + H2O <=> (S)-4-Hydroxymandelonitrile + beta-D-Glucose (R10035, EC 3.2.1.21). Catalysed by beta-glucosidase: AB8735_09155, AB8735_34570; beta-glucosidase: AB8735_15060.
- Glycine <=> L-Serine. 5,10-Methylenetetrahydrofolate + Glycine + H2O <=> Tetrahydrofolate + L-Serine (R00945, EC 2.1.2.1). Catalysed by glycine hydroxymethyltransferase: glyA (AB8735_25560), glyA (AB8735_26205).
- Prunasin => Mandelonitrile. Prunasin + H2O <=> Mandelonitrile + D-Glucose (R02558, EC 3.2.1.21). Catalysed by beta-glucosidase: AB8735_09155, AB8735_34570; beta-glucosidase: AB8735_15060.
- Amygdalin => Prunasin. Prunasin + D-Glucose <=> Amygdalin + H2O (R02985, EC 3.2.1.21). Catalysed by beta-glucosidase: AB8735_09155, AB8735_34570; beta-glucosidase: AB8735_15060.
- Lotaustralin => (2R)-2-Hydroxy-2-methylbutanenitrile. Lotaustralin + H2O <=> (2R)-2-Hydroxy-2-methylbutanenitrile + beta-D-Glucose (R10039, EC 3.2.1.21). Catalysed by beta-glucosidase: AB8735_09155, AB8735_34570; beta-glucosidase: AB8735_15060.
- Linamarin => Acetone cyanohydrin. Linamarin + H2O <=> Acetone cyanohydrin + beta-D-Glucose (R10040, EC 3.2.1.21). Catalysed by beta-glucosidase: AB8735_09155, AB8735_34570; beta-glucosidase: AB8735_15060.
